Cell wall organisation > pectin > modification and degradation > polygalacturonase activities > regulatory protein of polygalacturonase activity
Manihot esculenta, MapMan bin assignment (MapMan store resource 540)

Identifier: 21.3.5.1.4
Parent bin: Cell wall organisation > pectin > modification and degradation > polygalacturonase activities

Genes assigned to this bin (5):
- LOC110628607 (polygalacturonase 1 beta-like protein 3)
- LOC110628688 (polygalacturonase 1 beta-like protein 1)
- LOC110629528 (polygalacturonase 1 beta-like protein 3)
- LOC110629570 (polygalacturonase 1 beta-like protein 3)
- LOC110631180 (polygalacturonase 1 beta-like protein 3)
